Tetrahydrofolate biosynthesis in Occultella aeris

Class: Cofactor biosynthesis. Proteins placed by automatic annotation (unreviewed entries).

Sub-pathway: 5,6,7,8-tetrahydrofolate from 7,8-dihydrofolate
Step 1 of 1: dihydrofolate reductase (EC 1.5.1.3). Genes: folA (HALOF300_03167, A0A7M4DLZ9)
  (6S)-5,6,7,8-tetrahydrofolate + NADP(+) = 7,8-dihydrofolate + NADPH + H(+) [RHEA:15009]

Not placed at a step:
Other members. Genes: folP (HALOF300_01784, A0A7M4DI33)
